Organism: Malus domestica
Source: MapMan bin assignment (PLAZA 5.0)

Genes assigned to this bin (24):
MD00G1040300, MD00G1107900, MD00G1162200, MD02G1059300, MD02G1060300, MD02G1170800, MD03G1047900, MD05G1072500, MD05G1072700, MD05G1079100, MD05G1079200, MD08G1039600, MD08G1102800, MD08G1102900, MD10G1086900, MD10G1092700, MD10G1093000, MD10G1093200, MD14G1106900, MD15G1034200, MD15G1084300, MD15G1084400, MD15G1282300, MD15G1316300

MapMan bin: RNA biosynthesis > transcriptional regulation > B3  transcription factor superfamily > transcription factor (REM)
Identifier: 15.5.5.2
Parent bin: RNA biosynthesis > transcriptional regulation > B3  transcription factor superfamily
